Organism: Oropetium thomaeum
Source: MapMan bin assignment (PLAZA 5.0)

Biosynthesis (38):
Ot_Chr4_g08161, Ot_Chr2_g16024, Ot_Chr1_g09213, Ot_Chr5_g04049, Ot_Chr3_g12946, Ot_Chr4_g00766, Ot_Chr4_g08085, Ot_Chr1_g04694, Ot_Chr2_g06027, Ot_Chr6_g01961, Ot_Chr7_g10317, Ot_Chr4_gn34977, Ot_Chr9_g02168, Ot_Chr9_g02273, Ot_Chr2_g15637, Ot_Chr3_g09643, Ot_Chr2_g06663, Ot_Chr6_g02010, Ot_Chr4_g00594, Ot_Chr3_g09864, Ot_Un89_g13654, Ot_Chr9_g13908, Ot_Chr4_g19772, Ot_Chr4_g19602, Ot_Chr2_g10979,
Ot_Chr4_g08023, Ot_Chr1_gn30720, Ot_Chr4_g08062, Ot_Chr2_g06775, Ot_Chr2_g05603, Ot_Chr4_g07415, Ot_Chr1_g11307, Ot_Chr4_g00547, Ot_Chr1_g20219, Ot_Chr6_gn36733, Ot_Chr4_g00355, Ot_Chr2_gn32428, Ot_Chr1_g11160

Degradation (38):
Ot_Chr4_g00288, Ot_Chr4_gn35242, Ot_Chr4_g00148, Ot_Chr4_gn35608, Ot_Chr4_g00644, Ot_Chr9_g14740, Ot_Chr4_g08262, Ot_Chr1_g04231, Ot_Chr2_g06003, Ot_Chr9_g02290, Ot_Chr5_g03671, Ot_Chr3_g18661, Ot_Chr1_g04418, Ot_Chr1_gn31352, Ot_Chr5_g03376, Ot_Chr2_gn32852, Ot_Chr2_g24272, Ot_Chr4_gn35063, Ot_Chr3_g22340, Ot_Chr10_gn30142, Ot_Chr2_g15869, Ot_Chr5_g15329, Ot_Chr4_g08438, Ot_Chr4_g00989, Ot_Chr7_gn37769,
Ot_Chr5_g15405, Ot_Chr7_g10116, Ot_Chr9_g14501, Ot_Chr2_g10782, Ot_Chr3_g26320, Ot_Chr1_g27578, Ot_Chr1_g11439, Ot_Chr9_g13684, Ot_Chr2_g17247, Ot_Chr2_g22086, Ot_Chr5_g03672, Ot_Chr1_g11185, Ot_Chr3_gn33953

MapMan bin: Multi-process regulation > phosphatidylinositol and inositol phosphate system
Identifier: 27.5
Parent bin: Multi-process regulation
Child terms with annotated genes: Multi-process regulation > phosphatidylinositol and inositol phosphate system > biosynthesis (38); Multi-process regulation > phosphatidylinositol and inositol phosphate system > degradation (38)
